Phosphatidylinositol phosphate biosynthesis in Actinomyces marmotae

Class: Phospholipid metabolism. Proteins placed by automatic annotation (unreviewed entries).

Member. Genes: HPC72_05645 (A0A6M8B0M5)
  1,2-di-(9Z-octadecenoyl)-sn-glycero-3-cytidine-5'-diphosphate + 1D-myo-inositol 3-phosphate = 1,2-di-(9Z-octadecenoyl)-sn-glycero-3-phospho-(1D-myo-inositol-3-phosphate) + CMP + H(+) [RHEA:61216]
  a CDP-1,2-diacyl-sn-glycerol + 1D-myo-inositol 3-phosphate = a 1,2-diacyl-sn-glycero-3-phospho-(1D-myo-inositol-3-phosphate) + CMP + H(+) [RHEA:60504]
